Mismatch repair - Saccharopolyspora sp. ASAGF58
KEGG pathway sacg03430
Organism: Saccharopolyspora sp. ASAGF58 (Prokaryotes > Bacteria > Actinomycetota > Saccharopolyspora)
Projected from a reference pathway through KEGG orthologs, so not all of it need apply to this organism.
Class: Genetic Information Processing > Replication and repair

[Genes]
FDZ84_08255: ATP-dependent DNA helicase PcrA [K03657; EC 5.6.2.4]
FDZ84_17085: ATP-dependent helicase [K03657; EC 5.6.2.4]
FDZ84_17160: ATP-dependent DNA helicase UvrD2 [K03657; EC 5.6.2.4]
FDZ84_16560: exodeoxyribonuclease VII large subunit [K03601; EC 3.1.11.6]
FDZ84_16550: exodeoxyribonuclease VII small subunit [K03602; EC 3.1.11.6]
FDZ84_11115: single-stranded DNA-binding protein [K03111]
ssb (FDZ84_18380): single-stranded DNA-binding protein [K03111]
dnaE (FDZ84_07440): DNA polymerase III subunit alpha [K02337; EC 2.7.7.7]
FDZ84_11920: DNA polymerase III subunit beta [K02338; EC 2.7.7.7]
FDZ84_13155: DNA polymerase III subunit gamma and tau [K02343; EC 2.7.7.7]
FDZ84_19000: DNA polymerase III subunit delta [K02340; EC 2.7.7.7]
FDZ84_13725: DNA polymerase III subunit delta' [K02341; EC 2.7.7.7]
FDZ84_20855: DEDD exonuclease domain-containing protein [K02342; EC 2.7.7.7]
FDZ84_28425: 3'-5' exonuclease [K02342; EC 2.7.7.7]
FDZ84_29480: 3'-5' exonuclease [K02342; EC 2.7.7.7]
ligA (FDZ84_05860): NAD-dependent DNA ligase LigA [K01972; EC 6.5.1.2]
